EMBL GEMs Pluralibacter gergoviae FB2: Transport, Outer Membrane Porin (part 2 of 2)
Organism: Pluralibacter gergoviae FB2
255 reactions and 16 genes.
The model file names no subsystems; reactions are grouped by the subsystem or pathway that their identifiers have in BiGG, VMH, KEGG or MetaCyc, so a group may be only a fragment of its pathway.

127. Glycine betaine transport via diffusion (extracellular to periplasm)
   Glycine betaine [extracellular space] ⇌ Glycine betaine [periplasm]
   Genes: A8H26_RS22080 or WP_043084769.1 or A8H26_RS10425

128. Glycerol-2-phosphate transport via diffusion (extracellular to periplasm)
   Glycerol 2-phosphate [extracellular space] ⇌ Glycerol 2-phosphate [periplasm]
   Genes: A8H26_RS22080 or WP_043084769.1 or A8H26_RS10425

129. Glycerol-3-phosphate transport via diffusion (extracellular to periplasm)
   Glycerol 3-phosphate [extracellular space] ⇌ Glycerol 3-phosphate [periplasm]
   Genes: A8H26_RS22080 or WP_043084769.1 or A8H26_RS10425

130. D-glycerate transport via diffusion (extracellular to periplasm)
   (R)-Glycerate [extracellular space] ⇌ (R)-Glycerate [periplasm]
   Genes: A8H26_RS22080 or WP_043084769.1 or A8H26_RS10425

131. Glycolate transport via diffusion (extracellular to periplasm)
   Glycolate [extracellular space] ⇌ Glycolate [periplasm]
   Genes: A8H26_RS22080 or WP_043084769.1 or A8H26_RS10425

132. Glycerol transport via diffusion (extracellular to periplasm)
   Glycerol [extracellular space] ⇌ Glycerol [periplasm]
   Genes: A8H26_RS02615 or A8H26_RS22080 or WP_043084769.1 or WP_043085223.1 or A8H26_RS10425

133. Glycine transport via diffusion (extracellular to periplasm)
   Glycine [extracellular space] ⇌ Glycine [periplasm]
   Genes: A8H26_RS22080 or WP_043084769.1 or A8H26_RS10425

134. GMP transport via diffusion (extracellular to periplasm)
   GMP [extracellular space] ⇌ GMP [periplasm]
   Genes: A8H26_RS22080 or WP_043084769.1 or A8H26_RS10425

135. Guanosine transport via diffusion (extracellular to periplasm)
   Guanosine [extracellular space] ⇌ Guanosine [periplasm]
   Genes: A8H26_RS22080 or WP_043084769.1 or A8H26_RS10425

136. Glutathione transport via diffusion (extracellular to periplasm)
   Reduced glutathione [extracellular space] ⇌ Reduced glutathione [periplasm]
   Genes: A8H26_RS22080 or WP_043084769.1 or A8H26_RS10425

137. GTP transport via diffusion (extracellular to periplasm)
   GTP [extracellular space] ⇌ GTP [periplasm]
   Genes: A8H26_RS22080 or WP_043084769.1 or A8H26_RS10425

138. Hydrogen peroxide transport via diffusion (external)
   Hydrogen peroxide [extracellular space] ⇌ Hydrogen peroxide [periplasm]
   Genes: A8H26_RS22080 or WP_043084769.1 or A8H26_RS10425

139. H2O transport via diffusion (extracellular to periplasm)
   H2O [extracellular space] ⇌ H2O [periplasm]
   Genes: A8H26_RS02615 or A8H26_RS22080 or WP_043084769.1 or pal or A8H26_RS10425 or WP_080732686.1 (can also be spontaneous)

140. H2s transport via diffusion (extracellular to periplasm)
   Hydrogen sulfide [extracellular space] ⇌ Hydrogen sulfide [periplasm]
   Genes: A8H26_RS22080 or WP_043084769.1 or A8H26_RS10425

141. Hydrogen transport via diffusion (extracellular to periplasm)
   H2 [extracellular space] ⇌ H2 [periplasm]
   Genes: A8H26_RS02615 or A8H26_RS22080 or WP_043084769.1 or A8H26_RS10425

142. 3-hydroxycinnamic acid transport via diffusion (extracellular to periplasm)
   3-hydroxycinnamic acid [extracellular space] ⇌ 3-hydroxycinnamic acid [periplasm]
   Genes: A8H26_RS22080 or WP_043084769.1 or A8H26_RS10425

143. Mercury (Hg+2) transport via diffusion (extracellular to periplasm)
   Hg2+ [extracellular space] ⇌ Hg2+ [periplasm]
   Genes: A8H26_RS22080 or WP_043084769.1 or A8H26_RS10425

144. L-histidine transport via diffusion (extracellular to periplasm)
   L-Histidine [extracellular space] ⇌ L-Histidine [periplasm]
   Genes: A8H26_RS22080 or WP_043084769.1 or A8H26_RS10425 or WP_043085848.1

145. L-homoserine transport via diffusion (extracellular to periplasm)
   L-Homoserine [extracellular space] ⇌ L-Homoserine [periplasm]
   Genes: A8H26_RS22080 or WP_043084769.1 or A8H26_RS10425

146. 3-(3-hydroxyphenyl)propionate transport via diffusion (extracellular to periplasm)
   3-(3-hydroxy-phenyl)propionate [extracellular space] ⇌ 3-(3-hydroxy-phenyl)propionate [periplasm]
   Genes: A8H26_RS22080 or WP_043084769.1 or A8H26_RS10425

147. Proton transport via diffusion (extracellular to periplasm)
   H+ [extracellular space] ⇌ H+ [periplasm]
   Genes: A8H26_RS02615 or A8H26_RS22080 or WP_043084769.1 or A8H26_RS10425

148. Hexanoate transport via diffusion (extracellular to periplasm)
   Hexanoate (n-C6:0) [extracellular space] ⇌ Hexanoate (n-C6:0) [periplasm]
   Genes: A8H26_RS22080 or WP_043084769.1 or A8H26_RS10425

149. Hypoxanthine transport via diffusion (extracellular to periplasm)
   Hypoxanthine [extracellular space] ⇌ Hypoxanthine [periplasm]
   Genes: A8H26_RS02615 or A8H26_RS22080 or WP_043084769.1 or A8H26_RS10425

150. Citrate transport via diffusion extracellular to periplasm
   Isocitrate [extracellular space] ⇌ Isocitrate [periplasm]
   Genes: WP_043081384.1 or A8H26_RS22080 or WP_043085706.1 or WP_043086604.1

151. L-idonate transport via diffusion (extracellular to periplasm)
   L-Idonate [extracellular space] ⇌ L-Idonate [periplasm]
   Genes: A8H26_RS22080 or WP_043084769.1 or A8H26_RS10425

152. L-isoleucine transport via diffusion (extracellular to periplasm)
   L-Isoleucine [extracellular space] ⇌ L-Isoleucine [periplasm]
   Genes: A8H26_RS02615 or A8H26_RS22080 or WP_043084769.1 or A8H26_RS10425

153. IMP transport via diffusion (extracellular to periplasm)
   IMP [extracellular space] ⇌ IMP [periplasm]
   Genes: A8H26_RS22080 or WP_043084769.1 or A8H26_RS10425

154. Indole transport via diffusion (extracellular to periplasm)
   Indole [extracellular space] ⇌ Indole [periplasm]
   Genes: A8H26_RS22080 or WP_043084769.1 or A8H26_RS10425

155. Inositol transport via diffusion (extracellular to periplasm)
   Myo-Inositol [extracellular space] ⇌ Myo-Inositol [periplasm]
   Genes: A8H26_RS22080 or WP_043084769.1 or A8H26_RS10425

156. Isethionate transport via diffusion (extracellular to periplasm)
   Isethionic acid [extracellular space] ⇌ Isethionic acid [periplasm]
   Genes: A8H26_RS02615 or A8H26_RS22080 or WP_043084769.1 or A8H26_RS10425

157. Potassium transport via diffusion (extracellular to periplasm)
   Potassium [extracellular space] ⇌ Potassium [periplasm]
   Genes: A8H26_RS02615 or A8H26_RS22080 or WP_043084769.1 or A8H26_RS10425

158. L-alanyl-D-glutamate transport via diffusion (extracellular to periplasm)
   L-alanine-D-glutamate [extracellular space] ⇌ L-alanine-D-glutamate [periplasm]
   Genes: A8H26_RS22080 or WP_043084769.1

159. L-alanyl-L-glutamate transport via diffusion (extracellular to periplasm)
   L-alanine-L-glutamate [extracellular space] ⇌ L-alanine-L-glutamate [periplasm]
   Genes: A8H26_RS22080 or WP_043084769.1

160. Lactose transport via diffusion (extracellular to periplasm)
   Lactose [extracellular space] ⇌ Lactose [periplasm]
   Genes: A8H26_RS22080 or WP_043084769.1 or A8H26_RS10425

161. L-leucine transport via diffusion (extracellular to periplasm)
   L-Leucine [extracellular space] ⇌ L-Leucine [periplasm]
   Genes: A8H26_RS02615 or A8H26_RS22080 or WP_043084769.1 or A8H26_RS10425

162. Lipoate transport via diffusion (extracellular to periplasm)
   Lipoate [extracellular space] ⇌ Lipoate [periplasm]
   Genes: A8H26_RS22080 or WP_043084769.1

163. L-lactate transport via diffusion (extracellular to periplasm)
   L-Lactate [extracellular space] ⇌ L-Lactate [periplasm]
   Genes: A8H26_RS22080 or WP_043084769.1 or A8H26_RS10425

164. L-lysine transport via diffusion (extracellular to periplasm)
   L-Lysine [extracellular space] ⇌ L-Lysine [periplasm]
   Genes: A8H26_RS02615 or A8H26_RS00015 or A8H26_RS22080 or WP_043084769.1 or A8H26_RS10425

165. L-Lyxose transport via diffusion (extracellular to periplasm)
   L-Lyxose [extracellular space] ⇌ L-Lyxose [periplasm]
   Genes: A8H26_RS22080 or WP_043084769.1 or A8H26_RS10425

166. D-Malate transport via diffusion (extracellular to periplasm)
   D-Malate [extracellular space] ⇌ D-Malate [periplasm]
   Genes: A8H26_RS22080 or WP_043084769.1 or A8H26_RS10425

167. Malate transport via diffusion (extracellular to periplasm)
   L-Malate [extracellular space] ⇌ L-Malate [periplasm]
   Genes: A8H26_RS22080 or WP_043084769.1 or A8H26_RS10425

168. Mannose 6-phosphate transport via diffusion (extracellular to periplasm)
   D-Mannose 6-phosphate [extracellular space] ⇌ D-Mannose 6-phosphate [periplasm]
   Genes: A8H26_RS22080 or WP_043084769.1 or A8H26_RS10425

169. 2-O-alpha-mannosyl-D-glycerate transport via diffusion (extracellular to periplasm)
   2(alpha-D-Mannosyl)-D-glycerate [extracellular space] ⇌ 2(alpha-D-Mannosyl)-D-glycerate [periplasm]
   Genes: A8H26_RS22080 or WP_043084769.1 or A8H26_RS10425

170. D-mannose transport via diffusion (extracellular to periplasm)
   D-Mannose [extracellular space] ⇌ D-Mannose [periplasm]
   Genes: A8H26_RS22080 or WP_043084769.1 or A8H26_RS10425

171. Melibiose transport via diffusion (extracellular to periplasm)
   Melibiose [extracellular space] ⇌ Melibiose [periplasm]
   Genes: A8H26_RS22080 or WP_043084769.1 or A8H26_RS10425

172. Methanol transport via diffusion (extracellular to periplasm)
   Methanol [extracellular space] ⇌ Methanol [periplasm]
   Genes: A8H26_RS02615 or A8H26_RS22080 or WP_043084769.1

173. L-methionine S-oxide diffusion (extracellular)
   L-Methionine Sulfoxide [extracellular space] ⇌ L-Methionine Sulfoxide [periplasm]
   Genes: A8H26_RS22080 or WP_043084769.1 or A8H26_RS10425

174. L-methionine transport via diffusion (extracellular to periplasm)
   L-Methionine [extracellular space] ⇌ L-Methionine [periplasm]
   Genes: A8H26_RS22080 or WP_043084769.1 or A8H26_RS10425

175. Magnesium (Mg+2) transport via diffusion (extracellular to periplasm)
   Magnesium [extracellular space] ⇌ Magnesium [periplasm]
   Genes: A8H26_RS02615 or A8H26_RS22080 or WP_043084769.1 or A8H26_RS10425

176. Minocycline transport via diffusion (extracellular to periplasm)
   Minocycline [extracellular space] ⇌ Minocycline [periplasm]
   Genes: A8H26_RS22080 or WP_043084769.1

177. S-methyl-L-methionine transport via diffusion (extracellular to periplasm)
   S-Methyl-L-methionine [extracellular space] ⇌ S-Methyl-L-methionine [periplasm]
   Genes: A8H26_RS22080 or WP_043084769.1 or A8H26_RS10425

178. Mannitol transport via diffusion (extracellular to periplasm)
   D-Mannitol [extracellular space] ⇌ D-Mannitol [periplasm]
   Genes: A8H26_RS22080 or WP_043084769.1 or A8H26_RS10425

179. Manganese (Mn+2) transport via diffusion (extracellular to periplasm)
   Mn2+ [extracellular space] ⇌ Mn2+ [periplasm]
   Genes: A8H26_RS02615 or A8H26_RS22080 or WP_043084769.1 or A8H26_RS10425

180. Molybdate transport via diffusion (extracellular to periplasm)
   Molybdate [extracellular space] ⇌ Molybdate [periplasm]
   Genes: A8H26_RS02615 or A8H26_RS22080 or WP_043084769.1 or A8H26_RS10425

181. Methanesulfonate transport via diffusion (extracellular to periplasm)
   Methanesulfonate [extracellular space] ⇌ Methanesulfonate [periplasm]
   Genes: A8H26_RS02615 or A8H26_RS22080 or WP_043084769.1 or A8H26_RS10425

182. Nitrious oxide transport via diffusion (extracellular to periplasm)
   Nitrous oxide [extracellular space] ⇌ Nitrous oxide [periplasm]
   Genes: A8H26_RS22080 or WP_043084769.1 or A8H26_RS10425

183. Nicotinic acid transport via diffusion (extracellular to periplasm)
   Nicotinate [extracellular space] ⇌ Nicotinate [periplasm]
   Genes: A8H26_RS22080 or WP_043084769.1 or A8H26_RS10425

184. Sodium transport via diffusion (extracellular to periplasm)
   Sodium [extracellular space] ⇌ Sodium [periplasm]
   Genes: A8H26_RS02615 or A8H26_RS22080 or WP_043084769.1 or A8H26_RS10425

185. Ammonia transport via diffusion (extracellular to periplasm)
   Ammonium [extracellular space] ⇌ Ammonium [periplasm]
   Genes: A8H26_RS02615 or A8H26_RS22080 or WP_043084769.1 or A8H26_RS10425 (can also be spontaneous)

186. Nickel transport via diffusion (extracellular to periplasm)
   Nickel [extracellular space] ⇌ Nickel [periplasm]
   Genes: A8H26_RS02615 or A8H26_RS22080 or WP_043084769.1 or A8H26_RS10425

187. NMN transport via diffusion (extracellular to periplasm)
   NMN [extracellular space] ⇌ NMN [periplasm]
   Genes: A8H26_RS22080 or WP_043084769.1 or A8H26_RS10425

188. Nitrite transport via diffusion (extracellular to periplasm)
   Nitrite [extracellular space] ⇌ Nitrite [periplasm]
   Genes: A8H26_RS02615 or A8H26_RS22080 or WP_043084769.1 or A8H26_RS10425

189. Nitrate transport via diffusion (extracellular to periplasm)
   Nitrate [extracellular space] ⇌ Nitrate [periplasm]
   Genes: A8H26_RS02615 or A8H26_RS22080 or WP_043084769.1 or A8H26_RS10425

190. Nitric oxide transport via diffusion (extracellular to periplasm)
   Nitric oxide [extracellular space] ⇌ Nitric oxide [periplasm]
   Genes: A8H26_RS22080 or WP_043084769.1 or A8H26_RS10425

191. Oxygen transport via diffusion (extracellular to periplasm)
   O2 [extracellular space] ⇌ O2 [periplasm]
   Genes: A8H26_RS22080 or WP_043084769.1 or A8H26_RS10425

192. Oxaloacetate transport via diffusion extracellular to periplasm, EC 5.3.2.2
   Oxaloacetate [extracellular space] ⇌ Oxaloacetate [periplasm]
   Genes: A8H26_RS22080 or WP_043085706.1 or WP_043086604.1

193. Octanoate transport via diffusion (extracellular to periplasm)
   Octanoate (n-C8:0) [extracellular space] ⇌ Octanoate (n-C8:0) [periplasm]
   Genes: A8H26_RS22080 or WP_043084769.1 or A8H26_RS10425

194. Ornithine transport via diffusion (extracellular to periplasm)
   Ornithine [extracellular space] ⇌ Ornithine [periplasm]
   Genes: A8H26_RS22080 or WP_043084769.1 or A8H26_RS10425

195. Orotate transport via diffusion (extracellular to periplasm)
   Orotate [extracellular space] ⇌ Orotate [periplasm]
   Genes: A8H26_RS22080 or WP_043084769.1 or A8H26_RS10425

196. Phenethylacetaldehyde transport via diffusion (extracellular to periplasm)
   Phenylacetaldehyde [extracellular space] ⇌ Phenylacetaldehyde [periplasm]
   Genes: A8H26_RS22080 or WP_043084769.1 or A8H26_RS10425

197. Phenethylamine transport via diffusion (extracellular to periplasm)
   Phenethylamine [extracellular space] ⇌ Phenethylamine [periplasm]
   Genes: A8H26_RS22080 or WP_043084769.1 or A8H26_RS10425

198. L-phenylalanine transport via diffusion (extracellular to periplasm)
   L-Phenylalanine [extracellular space] ⇌ L-Phenylalanine [periplasm]
   Genes: A8H26_RS22080 or WP_043084769.1 or A8H26_RS10425

199. Phosphate transport via diffusion (extracellular to periplasm)
   Phosphate [extracellular space] ⇌ Phosphate [periplasm]
   Genes: A8H26_RS02615 or A8H26_RS22080 or WP_043084769.1 or A8H26_RS10425

200. Pantothenate transport via diffusion (extracellular to periplasm)
   (R)-Pantothenate [extracellular space] ⇌ (R)-Pantothenate [periplasm]
   Genes: A8H26_RS22080 or WP_043084769.1 or A8H26_RS10425

201. Propanal transport via diffusion (extracellular to periplasm)
   Propanal [extracellular space] ⇌ Propanal [periplasm]
   Genes: A8H26_RS22080 or WP_043084769.1 or A8H26_RS10425

202. Propionate transport via diffusion
   Propionate (n-C3:0) [extracellular space] ⇌ Propionate (n-C3:0) [periplasm]
   Genes: A8H26_RS02615 or A8H26_RS22080 or WP_043084769.1 or A8H26_RS10425

203. 3-phenylpropionate transport via diffusion (extracellular to periplasm)
   Phenylpropanoate [extracellular space] ⇌ Phenylpropanoate [periplasm]
   Genes: A8H26_RS22080 or WP_043084769.1 or A8H26_RS10425

204. Phosphonate transport via diffusion (extracellular to periplasm)
   Phosphonate [extracellular space] ⇌ Phosphonate [periplasm]
   Genes: A8H26_RS22080 or WP_043084769.1 or A8H26_RS10425

205. L-Prolinylglycine transport via diffusion (extracellular to periplasm)
   L-Prolinylglycine [extracellular space] ⇌ L-Prolinylglycine [periplasm]
   Genes: A8H26_RS22080 or WP_043084769.1 or A8H26_RS10425

206. L-proline transport via diffusion (extracellular to periplasm)
   L-Proline [extracellular space] ⇌ L-Proline [periplasm]
   Genes: A8H26_RS22080 or WP_043084769.1 or A8H26_RS10425

207. Phospho-L-serine transport via diffusion (extracellular to periplasm)
   O-Phospho-L-serine [extracellular space] ⇌ O-Phospho-L-serine [periplasm]
   Genes: A8H26_RS22080 or WP_043084769.1 or A8H26_RS10425

208. Putrescine transport via diffusion (extracellular to periplasm)
   Putrescine [extracellular space] ⇌ Putrescine [periplasm]
   Genes: A8H26_RS22080 or WP_043084769.1 or A8H26_RS10425

209. Pyruvate transport via diffusion (extracellular to periplasm)
   Pyruvate [extracellular space] ⇌ Pyruvate [periplasm]
   Genes: A8H26_RS02615 or A8H26_RS22080 or WP_043084769.1 or A8H26_RS10425

210. Quinate transport via diffusion (extracellular to periplasm)
   Quinate [extracellular space] ⇌ Quinate [periplasm]
   Genes: A8H26_RS22080 or WP_043084769.1

211. Ribose 5-phosphate transport via diffusion (extracellular to periplasm)
   Alpha-D-Ribose 5-phosphate [extracellular space] ⇌ Alpha-D-Ribose 5-phosphate [periplasm]
   Genes: A8H26_RS22080 or WP_043084769.1 or A8H26_RS10425

212. Raffinose transport transport via diffusion extracellular to periplasm
   Raffinose [extracellular space] ⇌ Raffinose [periplasm]
   Genes: A8H26_RS22080 or A8H26_RS18115 or WP_043084769.1 or WP_043085706.1 or WP_043086604.1

213. Ribose transport via diffusion (extracellular to periplasm)
   D-Ribose [extracellular space] ⇌ D-Ribose [periplasm]
   Genes: A8H26_RS22080 or WP_043084769.1 or A8H26_RS10425

214. L-rhamnose transport via diffusion (extracellular to periplasm)
   L-Rhamnose [extracellular space] ⇌ L-Rhamnose [periplasm]
   Genes: A8H26_RS22080 or WP_043084769.1 or A8H26_RS10425

215. L-serine transport via diffusion (extracellular to periplasm)
   L-Serine [extracellular space] ⇌ L-Serine [periplasm]
   Genes: A8H26_RS22080 or WP_043084769.1 or A8H26_RS10425

216. Shikimate transport via diffusion (extracellular to periplasm)
   Shikimate [extracellular space] ⇌ Shikimate [periplasm]
   Genes: A8H26_RS22080 or WP_043084769.1 or A8H26_RS10425

217. Sulfite transport via diffusion (extracellular to periplasm)
   Sulfite [extracellular space] ⇌ Sulfite [periplasm]
   Genes: A8H26_RS02615 or A8H26_RS22080 or WP_043084769.1 or A8H26_RS10425

218. Sulfate transport via diffusion (extracellular to periplasm)
   Sulfate [extracellular space] ⇌ Sulfate [periplasm]
   Genes: A8H26_RS02615 or A8H26_RS22080 or WP_043084769.1 or A8H26_RS10425

219. Spermidine transport via diffusion (extracellular to periplasm)
   Spermidine [extracellular space] ⇌ Spermidine [periplasm]
   Genes: A8H26_RS22080 or WP_043084769.1 or A8H26_RS10425

220. Succinate transport via diffusion (extracellular to periplasm)
   Succinate [extracellular space] ⇌ Succinate [periplasm]
   Genes: A8H26_RS22080 or WP_043084769.1 or A8H26_RS10425

221. Sucrose transport transport via diffusion (extracellular to periplasm)
   Sucrose [extracellular space] ⇌ Sucrose [periplasm]
   Genes: A8H26_RS22080 or WP_043084769.1

222. Sucrose transport via permease
   Sucrose [periplasm] → Sucrose [cytosol]
   Genes: WP_043080723.1 or A8H26_RS20895

223. Sulfoaceate transport via diffusion (extracellular to periplasm)
   Sulfoacetate [extracellular space] ⇌ Sulfoacetate [periplasm]
   Genes: A8H26_RS02615 or A8H26_RS22080 or WP_043084769.1 or A8H26_RS10425

224. D-tartrate transport via diffusion (extracellular to periplasm)
   D-tartrate [extracellular space] ⇌ D-tartrate [periplasm]
   Genes: A8H26_RS22080 or WP_043084769.1

225. Tartrate transport via diffusion (extracellular to periplasm)
   L-tartrate [extracellular space] ⇌ L-tartrate [periplasm]
   Genes: A8H26_RS22080 or WP_043084769.1 or A8H26_RS10425

226. Taurine transport via diffusion (extracellular to periplasm)
   Taurine [extracellular space] ⇌ Taurine [periplasm]
   Genes: A8H26_RS02615 or A8H26_RS22080 or WP_043084769.1 or A8H26_RS10425

227. Thiocyanate transport via diffusion (extracellular to periplasm)
   Thiocyanate [extracellular space] ⇌ Thiocyanate [periplasm]
   Genes: A8H26_RS22080 or WP_043084769.1 or A8H26_RS10425

228. Tetrathionate transport via diffusion extracellular to periplasm
   Tetrathionate [extracellular space] ⇌ Tetrathionate [periplasm]
   Genes: A8H26_RS22080 or WP_043085706.1 or WP_043086604.1

229. Thymidine transport via diffusion (extracellular to periplasm)
   Thymidine [extracellular space] ⇌ Thymidine [periplasm]
   Genes: A8H26_RS22080 or WP_043084769.1 or A8H26_RS10425

230. Thiamine transport via diffusion (extracellular to periplasm)
   Thiamin [extracellular space] ⇌ Thiamin [periplasm]
   Genes: A8H26_RS22080 or WP_043084769.1 or A8H26_RS10425

231. Phospho-L-threonine transport via diffusion (extracellular to periplasm)
   L-Threonine O-3-phosphate [extracellular space] ⇌ L-Threonine O-3-phosphate [periplasm]
   Genes: A8H26_RS22080 or WP_043084769.1 or A8H26_RS10425

232. L-threonine transport via diffusion (extracellular to periplasm)
   L-Threonine [extracellular space] ⇌ L-Threonine [periplasm]
   Genes: A8H26_RS22080 or WP_043084769.1 or A8H26_RS10425

233. Trimethylamine N-oxide transport via diffusion (extracellular to periplasm)
   Trimethylamine N-oxide [extracellular space] ⇌ Trimethylamine N-oxide [periplasm]
   Genes: A8H26_RS22080 or WP_043084769.1 or A8H26_RS10425

234. Trimethylamine transport via diffusion (extracellular to periplasm)
   Trimethylamine [extracellular space] ⇌ Trimethylamine [periplasm]
   Genes: A8H26_RS22080 or WP_043084769.1 or A8H26_RS10425

235. Trehalose transport via diffusion (extracellular to periplasm)
   Trehalose [extracellular space] ⇌ Trehalose [periplasm]
   Genes: A8H26_RS22080 or WP_043084769.1 or A8H26_RS10425

236. L-tryptophan transport via diffusion (extracellular to periplasm)
   L-Tryptophan [extracellular space] ⇌ L-Tryptophan [periplasm]
   Genes: A8H26_RS22080 or WP_043084769.1 or A8H26_RS10425

237. Thiosulfate transport via diffusion (extracellular to periplasm)
   Thiosulfate [extracellular space] ⇌ Thiosulfate [periplasm]
   Genes: A8H26_RS02615 or A8H26_RS22080 or WP_043084769.1 or A8H26_RS10425

238. Tetracycline transport via diffusion (extracellular to periplasm)
   Tetracycline [extracellular space] ⇌ Tetracycline [periplasm]
   Genes: A8H26_RS22080 or WP_043084769.1

239. Tyramine transport via diffusion (extracellular to periplasm)
   Tyramine [extracellular space] ⇌ Tyramine [periplasm]
   Genes: A8H26_RS22080 or WP_043084769.1 or A8H26_RS10425

240. Phopho-L-tyrosine transport via diffusion (extracellular to periplasm)
   Phosphotyrosine [extracellular space] ⇌ Phosphotyrosine [periplasm]
   Genes: A8H26_RS22080 or WP_043084769.1 or A8H26_RS10425

241. L-tyrosine transport via diffusion (extracellular to periplasm)
   L-Tyrosine [extracellular space] ⇌ L-Tyrosine [periplasm]
   Genes: A8H26_RS22080 or WP_043084769.1 or A8H26_RS10425

242. UDP-N-acetyl-D-glucosamine transport via diffusion (extracellular to periplasm)
   UDP-N-acetyl-D-glucosamine [extracellular space] ⇌ UDP-N-acetyl-D-glucosamine [periplasm]
   Genes: A8H26_RS22080 or WP_043084769.1 or A8H26_RS10425

243. UDP-N-acetyl-D-galactosamine transport via diffusion (extracellular to periplasm)
   UDP-N-acetyl-D-galactosamine [extracellular space] ⇌ UDP-N-acetyl-D-galactosamine [periplasm]
   Genes: A8H26_RS22080 or WP_043084769.1 or A8H26_RS10425

244. UDPgalactose transport via diffusion (extracellular to periplasm)
   UDPgalactose [extracellular space] ⇌ UDPgalactose [periplasm]
   Genes: A8H26_RS22080 or WP_043084769.1 or A8H26_RS10425

245. UDP-D-glucuronate transport via diffusion (extracellular to periplasm)
   UDP-D-glucuronate [extracellular space] ⇌ UDP-D-glucuronate [periplasm]
   Genes: A8H26_RS22080 or WP_043084769.1 or A8H26_RS10425

246. UDPglucose transport via diffusion (extracellular to periplasm)
   UDPglucose [extracellular space] ⇌ UDPglucose [periplasm]
   Genes: A8H26_RS22080 or WP_043084769.1 or A8H26_RS10425

247. UMP transport via diffusion (extracellular to periplasm)
   UMP [extracellular space] ⇌ UMP [periplasm]
   Genes: A8H26_RS22080 or WP_043084769.1 or A8H26_RS10425

248. Uracil transport via diffusion (extracellular to periplasm)
   Uracil [extracellular space] ⇌ Uracil [periplasm]
   Genes: A8H26_RS22080 or WP_043084769.1 or A8H26_RS10425

249. Urea transport via diffusion (extracellular to periplasm)
   Urea [extracellular space] ⇌ Urea [periplasm]
   Genes: A8H26_RS22080 or WP_043084769.1

250. L-valine transport via diffusion (extracellular to periplasm)
   L-Valine [extracellular space] ⇌ L-Valine [periplasm]
   Genes: A8H26_RS02615 or A8H26_RS22080 or WP_043084769.1 or A8H26_RS10425

251. Xanthine transport via diffusion (extracellular to periplasm)
   Xanthine [extracellular space] ⇌ Xanthine [periplasm]
   Genes: A8H26_RS22080 or WP_043084769.1 or A8H26_RS10425

252. XMP transport via diffusion (extracellular to periplasm)
   Xanthosine 5'-phosphate [extracellular space] ⇌ Xanthosine 5'-phosphate [periplasm]
   Genes: A8H26_RS22080 or WP_043084769.1 or A8H26_RS10425

253. Xanthosine transport via diffusion (extracellular to periplasm)
   Xanthosine [extracellular space] ⇌ Xanthosine [periplasm]
   Genes: A8H26_RS22080 or WP_043084769.1 or A8H26_RS10425

254. D-xylose transport via diffusion (extracellular to periplasm)
   D-Xylose [extracellular space] ⇌ D-Xylose [periplasm]
   Genes: A8H26_RS22080 or WP_043084769.1 or A8H26_RS10425

255. Zinc (Zn+2) transport via diffusion (extracellular to periplasm)
   Zinc [extracellular space] ⇌ Zinc [periplasm]
   Genes: A8H26_RS02615 or A8H26_RS22080 or WP_043084769.1 or A8H26_RS10425